Others in Acinetobacter pittii WC 136
Subsystem of AGORA2 Acinetobacter pittii WC 136, a genome-scale metabolic model of Acinetobacter pittii WC 136, version 2.01. It holds 4 reactions and 10 genes.

1. Malonate decarboxylase, EC 4.1.1.89
   Malonate + proton => Acetate + Carbon dioxide  (cytosol)
   Genes: unknown gene and Acinetobacter_pittii_WC_136__.RAST.CDS.375 and unknown gene and Acinetobacter_pittii_WC_136__.RAST.CDS.376 and unknown gene and Acinetobacter_pittii_WC_136__.RAST.CDS.377 and Acinetobacter_pittii_WC_136__.RAST.CDS.379

2. NADPH protein-disulfide oxidoreductase
   Nicotinamide adenine dinucleotide phosphate + Protein dithiol <=> proton + Nicotinamide adenine dinucleotide phosphate - reduced + Protein disulfide  (cytosol)
   Genes: Acinetobacter_pittii_WC_136__.RAST.CDS.3887

3. Tricarballylate oxidase
   Ubiquinone-8 + Tricarballylate => cis-Aconitate + Ubiquinol-8  (cytosol)
   Genes: Acinetobacter_pittii_WC_136__.RAST.CDS.1188 and Acinetobacter_pittii_WC_136__.RAST.CDS.1187

4. Peptide-methionine thioredoxin-disulfide S-oxidoreductase
   Water + Peptide-L-methionine + Oxidized thioredoxin <=> Peptide-L-methionine (R)-S-oxide + Reduced thioredoxin  (cytosol)
   Genes: Acinetobacter_pittii_WC_136__.RAST.CDS.2331 or Acinetobacter_pittii_WC_136__.RAST.CDS.330 or Acinetobacter_pittii_WC_136__.RAST.CDS.2969